EMBL GEMs Streptomyces kebangsaanensis SUK12: Cell Envelope Biosynthesis
Organism: Streptomyces kebangsaanensis SUK12
115 reactions and 51 genes.
The model file names no subsystems; reactions are grouped by the subsystem or pathway that their identifiers have in BiGG, VMH, KEGG or MetaCyc, so a group may be only a fragment of its pathway.

reaction | equation | compartment | EC | gene rule | PMID
3OAR40: 3-oxoacyl-[acyl-carrier-protein] reductase (n-C4:0) | Acetoacetyl-ACP + H+ + Nicotinamide adenine dinucleotide phosphate - reduced ⇌ (3R)-3-Hydroxyacyl-[acyl-carrier protein] + Nicotinamide adenine dinucleotide phosphate | cytosol | 1.1.1.100 | WP_073948589.1 or WP_073948596.1 or WP_073948909.1 or WP_073948915.1 or WP_073951474.1 | -
3HAD40: 3-hydroxyacyl-[acyl-carrier-protein] dehydratase (n-C4:0) | (3R)-3-Hydroxyacyl-[acyl-carrier protein] → But-2-enoyl-[acyl-carrier protein] + H2O | cytosol | 4.2.1.58 | - | -
EAR40x: Enoyl-[acyl-carrier-protein] reductase (NADH) (n-C4:0) | But-2-enoyl-[acyl-carrier protein] + H+ + Nicotinamide adenine dinucleotide - reduced → Butyryl-ACP (n-C4:0ACP) + Nicotinamide adenine dinucleotide | cytosol | 2.3.1.- | WP_073946675.1 | -
3OAS60: 3-oxoacyl-[acyl-carrier-protein] synthase (n-C6:0) | Butyryl-ACP (n-C4:0ACP) + H+ + Malonyl-[acyl-carrier protein] → 3-Oxohexanoyl-[acyl-carrier protein] + Acyl carrier protein + CO2 | cytosol | 2.3.1.86 | WP_073948241.1 or WP_073951758.1 or WP_073951949.1 | -
3OAR60: 3-oxoacyl-[acyl-carrier-protein] reductase (n-C6:0) | 3-Oxohexanoyl-[acyl-carrier protein] + H+ + Nicotinamide adenine dinucleotide phosphate - reduced ⇌ (R)-3-Hydroxyhexanoyl-[acyl-carrier protein] + Nicotinamide adenine dinucleotide phosphate | cytosol | 2.3.1.86 | WP_073948589.1 or WP_073948596.1 or WP_073948909.1 or WP_073948915.1 or WP_073951474.1 | -
3HAD60: 3-hydroxyacyl-[acyl-carrier-protein] dehydratase (n-C6:0) | (R)-3-Hydroxyhexanoyl-[acyl-carrier protein] → H2O + Trans-Hex-2-enoyl-[acyl-carrier protein] | cytosol | 4.2.1.59 | - | -
EAR60x: Enoyl-[acyl-carrier-protein] reductase (NADH) (n-C6:0) | H+ + Nicotinamide adenine dinucleotide - reduced + Trans-Hex-2-enoyl-[acyl-carrier protein] → Hexanoyl-ACP (n-C6:0ACP) + Nicotinamide adenine dinucleotide | cytosol | 2.3.1.- | WP_073946675.1 | -
3OAS80: 3-oxoacyl-[acyl-carrier-protein] synthase (n-C8:0) | H+ + Hexanoyl-ACP (n-C6:0ACP) + Malonyl-[acyl-carrier protein] → 3-Oxooctanoyl-[acyl-carrier protein] + Acyl carrier protein + CO2 | cytosol | 2.3.1.86 | WP_073948241.1 or WP_073951758.1 or WP_073951949.1 | -
3OAR80: 3-oxoacyl-[acyl-carrier-protein] reductase (n-C8:0) | 3-Oxooctanoyl-[acyl-carrier protein] + H+ + Nicotinamide adenine dinucleotide phosphate - reduced ⇌ (R)-3-Hydroxyoctanoyl-[acyl-carrier protein] + Nicotinamide adenine dinucleotide phosphate | cytosol | 2.3.1.86 | WP_073948589.1 or WP_073948596.1 or WP_073948909.1 or WP_073948915.1 or WP_073951474.1 | -
AACPS1: Acyl-[acyl-carrier-protein] synthetase (n-C14:0) | Acyl carrier protein + ATP + Tetradecanoate (n-C14:0) → AMP + Myristoyl-ACP (n-C14:0ACP) + Diphosphate | cytosol | 6.2.1.20 | WP_073951646.1 or WP_073951749.1 | -
3OAS160: 3-oxoacyl-[acyl-carrier-protein] synthase (n-C16:0) | H+ + Malonyl-[acyl-carrier protein] + Myristoyl-ACP (n-C14:0ACP) → 3-Oxohexadecanoyl-[acyl-carrier protein] + Acyl carrier protein + CO2 | cytosol | 2.3.1.86 | WP_073948241.1 or WP_073951758.1 or WP_073951949.1 | -
3OAR160: 3-oxoacyl-[acyl-carrier-protein] reductase (n-C16:0) | 3-Oxohexadecanoyl-[acyl-carrier protein] + H+ + Nicotinamide adenine dinucleotide phosphate - reduced ⇌ R-3-hydroxypalmitoyl-[acyl-carrier protein] + Nicotinamide adenine dinucleotide phosphate | cytosol | 2.3.1.86 | WP_073948589.1 or WP_073948596.1 or WP_073948909.1 or WP_073948915.1 or WP_073951474.1 | -
3HAD160: 3-hydroxyacyl-[acyl-carrier-protein] dehydratase (n-C16:0) | R-3-hydroxypalmitoyl-[acyl-carrier protein] → H2O + Trans-Hexadec-2-enoyl-[acyl-carrier protein] | cytosol | 4.2.1.59 | - | -
EAR160x: Enoyl-[acyl-carrier-protein] reductase (NADH) (n-C16:0) | H+ + Nicotinamide adenine dinucleotide - reduced + Trans-Hexadec-2-enoyl-[acyl-carrier protein] → Nicotinamide adenine dinucleotide + Palmitoyl-ACP (n-C16:0ACP) | cytosol | 1.3.1.9 | WP_073946675.1 | -
3OAS180: 3-oxoacyl-[acyl-carrier-protein] synthase (n-C18:0) | H+ + Malonyl-[acyl-carrier protein] + Palmitoyl-ACP (n-C16:0ACP) → 3-Oxooctadecanoyl-[acyl-carrier protein] + Acyl carrier protein + CO2 | cytosol | 2.3.1.41 | WP_073948241.1 or WP_073951758.1 or WP_073951949.1 | -
3OAR180: 3-oxoacyl-[acyl-carrier-protein] reductase (n-C18:0) | 3-Oxooctadecanoyl-[acyl-carrier protein] + H+ + Nicotinamide adenine dinucleotide phosphate - reduced ⇌ (R)-3-Hydroxyoctadecanoyl-[acyl-carrier protein] + Nicotinamide adenine dinucleotide phosphate | cytosol | 1.1.1.100 | WP_073948589.1 or WP_073948596.1 or WP_073948909.1 or WP_073948915.1 or WP_073951474.1 | -
3HAD180: 3-hydroxyacyl-[acyl-carrier-protein] dehydratase (n-C18:0) | (R)-3-Hydroxyoctadecanoyl-[acyl-carrier protein] → H2O + Trans-octadec-2-enoyl-[acyl-carrier protein] | cytosol | 4.2.1.61 | - | -
EAR180x: Enoyl-[acyl-carrier-protein] reductase (NADH) (n-C18:0) | H+ + Nicotinamide adenine dinucleotide - reduced + Trans-octadec-2-enoyl-[acyl-carrier protein] → Nicotinamide adenine dinucleotide + Octadecanoyl-ACP (n-C18:0ACP) | cytosol | 1.3.1.9 | WP_073946675.1 | -
AACPS2: Acyl-[acyl-carrier-protein] synthetase  (n-C14:1) | Acyl carrier protein + ATP + Tetradecenoate (n-C14:1) → AMP + Diphosphate + Cis-tetradec-7-enoyl-[acyl-carrier protein] (n-C14:1) | cytosol | 6.2.1.20 | WP_073951646.1 or WP_073951749.1 | -
3OAS161: 3-oxoacyl-[acyl-carrier-protein] synthase (n-C16:1) | H+ + Malonyl-[acyl-carrier protein] + Cis-tetradec-7-enoyl-[acyl-carrier protein] (n-C14:1) → 3-oxo-cis-palm-9-eoyl-[acyl-carrier protein] + Acyl carrier protein + CO2 | cytosol | 2.3.1.41 | WP_073948241.1 or WP_073951758.1 or WP_073951949.1 | -
3OAR161: 3-oxoacyl-[acyl-carrier-protein] reductase (n-C16:1) | 3-oxo-cis-palm-9-eoyl-[acyl-carrier protein] + H+ + Nicotinamide adenine dinucleotide phosphate - reduced → (R)-3-hydroxy-cis-palm-9-eoyl-[acyl-carrier protein] + Nicotinamide adenine dinucleotide phosphate | cytosol | 1.1.1.100 | WP_073948589.1 or WP_073948596.1 or WP_073948909.1 or WP_073948915.1 or WP_073951474.1 | -
3HAD161: 3-hydroxyacyl-[acyl-carrier-protein] dehydratase (n-C16:1) | (R)-3-hydroxy-cis-palm-9-eoyl-[acyl-carrier protein] → H2O + Trans-3-cis-9-palmitoleoyl-[acyl-carrier protein] | cytosol | 4.2.1.61 | - | -
EAR161x: Enoyl-[acyl-carrier-protein] reductase (NADH) (n-C16:1) | H+ + Nicotinamide adenine dinucleotide - reduced + Trans-3-cis-9-palmitoleoyl-[acyl-carrier protein] → Cis-hexadec-9-enoyl-[acyl-carrier protein] (n-C16:1) + Nicotinamide adenine dinucleotide | cytosol | 1.3.1.9 | WP_073946675.1 | -
3OAS181: 3-oxoacyl-[acyl-carrier-protein] synthase (n-C18:1) | H+ + Cis-hexadec-9-enoyl-[acyl-carrier protein] (n-C16:1) + Malonyl-[acyl-carrier protein] → 3-oxo-cis-vacc-11-enoyl-[acyl-carrier protein] + Acyl carrier protein + CO2 | cytosol | 2.3.1.179 | WP_073948241.1 or WP_073951758.1 or WP_073951949.1 | -
3OAR181: 3-oxoacyl-[acyl-carrier-protein] reductase (n-C18:1) | 3-oxo-cis-vacc-11-enoyl-[acyl-carrier protein] + H+ + Nicotinamide adenine dinucleotide phosphate - reduced → (R)-3-hydroxy-cis-vacc-11-enoyl-[acyl-carrier protein] + Nicotinamide adenine dinucleotide phosphate | cytosol | 1.1.1.100 | WP_073948589.1 or WP_073948596.1 or WP_073948909.1 or WP_073948915.1 or WP_073951474.1 | -
3HAD181: 3-hydroxyacyl-[acyl-carrier-protein] dehydratase (n-C18:1) | (R)-3-hydroxy-cis-vacc-11-enoyl-[acyl-carrier protein] → H2O + Trans-3-cis-11-vacceoyl-[acyl-carrier protein] | cytosol | 4.2.1.61 | - | -
EAR181x: Enoyl-[acyl-carrier-protein] reductase (NADH) (n-C18:1) | H+ + Nicotinamide adenine dinucleotide - reduced + Trans-3-cis-11-vacceoyl-[acyl-carrier protein] → Nicotinamide adenine dinucleotide + Cis-octadec-11-enoyl-[acyl-carrier protein] (n-C18:1) | cytosol | 1.3.1.9 | WP_073946675.1 | -
AACPS3: Acyl-[acyl-carrier-protein] synthetase  (n-C16:0) | Acyl carrier protein + ATP + Hexadecanoate (n-C16:0) → AMP + Palmitoyl-ACP (n-C16:0ACP) + Diphosphate | cytosol | 6.2.1.20 | WP_073951646.1 or WP_073951749.1 | -
AACPS4: Acyl-[acyl-carrier-protein] synthetase  (n-C16:1) | Acyl carrier protein + ATP + Hexadecenoate (n-C16:1) → AMP + Cis-hexadec-9-enoyl-[acyl-carrier protein] (n-C16:1) + Diphosphate | cytosol | - | WP_073951646.1 or WP_073951749.1 | -
AACPS5: Acyl-[acyl-carrier-protein] synthetase  (n-C18:1) | Acyl carrier protein + ATP + Octadecenoate (n-C18:1) → AMP + Cis-octadec-11-enoyl-[acyl-carrier protein] (n-C18:1) + Diphosphate | cytosol | - | WP_073951646.1 or WP_073951749.1 | -
AACPS6: Acyl-[acyl-carrier-protein] synthetase  (n-C18:0) | Acyl carrier protein + ATP + Octadecanoate (n-C18:0) → AMP + Octadecanoyl-ACP (n-C18:0ACP) + Diphosphate | cytosol | 6.2.1.20 | WP_073951646.1 or WP_073951749.1 | -
AACPS7: Acyl-[acyl-carrier-protein] synthetase  (n-C12:0) | Acyl carrier protein + ATP + Dodecanoate (n-C12:0) → AMP + Dodecanoyl-ACP (n-C12:0ACP) + Diphosphate | cytosol | 6.2.1. | WP_073951646.1 or WP_073951749.1 | -
3OAS140: 3-oxoacyl-[acyl-carrier-protein] synthase (n-C14:0) | Dodecanoyl-ACP (n-C12:0ACP) + H+ + Malonyl-[acyl-carrier protein] → 3-Oxotetradecanoyl-[acyl-carrier protein] + Acyl carrier protein + CO2 | cytosol | 2.3.1.86 | WP_073948241.1 or WP_073951758.1 or WP_073951949.1 | -
3OAR140: 3-oxoacyl-[acyl-carrier-protein] reductase (n-C14:0) | 3-Oxotetradecanoyl-[acyl-carrier protein] + H+ + Nicotinamide adenine dinucleotide phosphate - reduced ⇌ (R)-3-Hydroxytetradecanoyl-[acyl-carrier protein] + Nicotinamide adenine dinucleotide phosphate | cytosol | 2.3.1.86 | WP_073948589.1 or WP_073948596.1 or WP_073948909.1 or WP_073948915.1 or WP_073951474.1 | -
AACPS8: Acyl-[acyl-carrier-protein] synthetase  (n-C10:0) | Acyl carrier protein + ATP + Decanoate (n-C10:0) → AMP + Decanoyl-ACP (n-C10:0ACP) + Diphosphate | cytosol | 6.2.1.20 | WP_073951646.1 or WP_073951749.1 | -
3OAS120: 3-oxoacyl-[acyl-carrier-protein] synthase (n-C12:0) | Decanoyl-ACP (n-C10:0ACP) + H+ + Malonyl-[acyl-carrier protein] → 3-Oxododecanoyl-[acyl-carrier protein] + Acyl carrier protein + CO2 | cytosol | 2.3.1.86 | WP_073948241.1 or WP_073951758.1 or WP_073951949.1 | -
3OAR120: 3-oxoacyl-[acyl-carrier-protein] reductase (n-C12:0) | 3-Oxododecanoyl-[acyl-carrier protein] + H+ + Nicotinamide adenine dinucleotide phosphate - reduced ⇌ (R)-3-Hydroxydodecanoyl-[acyl-carrier protein] + Nicotinamide adenine dinucleotide phosphate | cytosol | 2.3.1.86 | WP_073948589.1 or WP_073948596.1 or WP_073948909.1 or WP_073948915.1 or WP_073951474.1 | -
AACPS9: Acyl-[acyl-carrier-protein] synthetase  (n-C8:0) | Acyl carrier protein + ATP + Octanoate (n-C8:0) → AMP + Octanoyl-ACP (n-C8:0ACP) + Diphosphate | cytosol | 6.2.1. | WP_073951646.1 or WP_073951749.1 | -
3OAS100: 3-oxoacyl-[acyl-carrier-protein] synthase (n-C10:0) | H+ + Malonyl-[acyl-carrier protein] + Octanoyl-ACP (n-C8:0ACP) → 3-Oxodecanoyl-[acyl-carrier protein] + Acyl carrier protein + CO2 | cytosol | 2.3.1.86 | WP_073948241.1 or WP_073951758.1 or WP_073951949.1 | -
3OAR100: 3-oxoacyl-[acyl-carrier-protein] reductase (n-C10:0) | 3-Oxodecanoyl-[acyl-carrier protein] + H+ + Nicotinamide adenine dinucleotide phosphate - reduced ⇌ (R)-3-Hydroxydecanoyl-[acyl-carrier protein] + Nicotinamide adenine dinucleotide phosphate | cytosol | 2.3.1.86 | WP_073948589.1 or WP_073948596.1 or WP_073948909.1 or WP_073948915.1 or WP_073951474.1 | -
3HAD100: 3-hydroxyacyl-[acyl-carrier-protein] dehydratase (n-C10:0) | (R)-3-Hydroxydecanoyl-[acyl-carrier protein] → H2O + Trans-Dec-2-enoyl-[acyl-carrier protein] | cytosol | 4.2.1.59 | - | -
EAR100x: Enoyl-[acyl-carrier-protein] reductase (NADH) (n-C10:0) | H+ + Nicotinamide adenine dinucleotide - reduced + Trans-Dec-2-enoyl-[acyl-carrier protein] → Decanoyl-ACP (n-C10:0ACP) + Nicotinamide adenine dinucleotide | cytosol | 2.3.1.- | WP_073946675.1 | -
T2DECAI: Trans-2-decenoyl-ACP isomerase | Trans-Dec-2-enoyl-[acyl-carrier protein] ⇌ Cis-dec-3-enoyl-[acyl-carrier protein] (n-C10:1) | cytosol | - | - | -
3OAS121: 3-oxoacyl-[acyl-carrier-protein] synthase (n-C12:1) | Cis-dec-3-enoyl-[acyl-carrier protein] (n-C10:1) + H+ + Malonyl-[acyl-carrier protein] → 3-oxo-cis-dodec-5-enoyl-[acyl-carrier protein] + Acyl carrier protein + CO2 | cytosol | 2.3.1.41 | WP_073948241.1 or WP_073951758.1 or WP_073951949.1 | -
3OAR121: 3-oxoacyl-[acyl-carrier-protein] reductase (n-C12:1) | 3-oxo-cis-dodec-5-enoyl-[acyl-carrier protein] + H+ + Nicotinamide adenine dinucleotide phosphate - reduced → (R)-3-hydroxy-cis-dodec-5-enoyl-[acyl-carrier protein] + Nicotinamide adenine dinucleotide phosphate | cytosol | 1.1.1.100 | WP_073948589.1 or WP_073948596.1 or WP_073948909.1 or WP_073948915.1 or WP_073951474.1 | -
3HAD121: 3-hydroxyacyl-[acyl-carrier-protein] dehydratase (n-C12:1) | (R)-3-hydroxy-cis-dodec-5-enoyl-[acyl-carrier protein] → H2O + Trans-3-cis-5-dodecenoyl-[acyl-carrier protein] | cytosol | 4.2.1.61 | - | -
EAR121x: Enoyl-[acyl-carrier-protein] reductase (NADH) (n-C12:1) | H+ + Nicotinamide adenine dinucleotide - reduced + Trans-3-cis-5-dodecenoyl-[acyl-carrier protein] → Cis-dodec-5-enoyl-[acyl-carrier protein] (n-C12:1) + Nicotinamide adenine dinucleotide | cytosol | 1.3.1.9 | WP_073946675.1 | -
3OAS141: 3-oxoacyl-[acyl-carrier-protein] synthase (n-C14:1) | Cis-dodec-5-enoyl-[acyl-carrier protein] (n-C12:1) + H+ + Malonyl-[acyl-carrier protein] → 3-oxo-cis-myristol-7-eoyl-[acyl-carrier protein] + Acyl carrier protein + CO2 | cytosol | 2.3.1.41 | WP_073948241.1 or WP_073951758.1 or WP_073951949.1 | -
3OAR141: 3-oxoacyl-[acyl-carrier-protein] reductase (n-C14:1) | 3-oxo-cis-myristol-7-eoyl-[acyl-carrier protein] + H+ + Nicotinamide adenine dinucleotide phosphate - reduced → (R)-3-hydroxy-cis-myristol-7-eoyl-[acyl-carrier protein] + Nicotinamide adenine dinucleotide phosphate | cytosol | 1.1.1.100 | WP_073948589.1 or WP_073948596.1 or WP_073948909.1 or WP_073948915.1 or WP_073951474.1 | -
3HAD141: 3-hydroxyacyl-[acyl-carrier-protein] dehydratase (n-C14:1) | (R)-3-hydroxy-cis-myristol-7-eoyl-[acyl-carrier protein] → H2O + Trans-3-cis-7-myristoleoyl-[acyl-carrier protein] | cytosol | 4.2.1.61 | - | -
EAR141x: Enoyl-[acyl-carrier-protein] reductase (NADH) (n-C14:1) | H+ + Nicotinamide adenine dinucleotide - reduced + Trans-3-cis-7-myristoleoyl-[acyl-carrier protein] → Nicotinamide adenine dinucleotide + Cis-tetradec-7-enoyl-[acyl-carrier protein] (n-C14:1) | cytosol | 1.3.1.9 | WP_073946675.1 | -
ALAALAr: D-alanine-D-alanine ligase (reversible) | 2 D-Alanine + ATP ⇌ ADP + D-Alanyl-D-alanine + H+ + Phosphate | cytosol | 6.3.2.4 | WP_073950202.1 or WP_073952540.1 | -
UGMDDS: UDP-N-acetylmuramoyl-L-alanyl-D-glutamyl-meso-2,6-diaminopimeloyl-D-alanyl-D-alanine synthetase | D-Alanyl-D-alanine + ATP + UDP-N-acetylmuramoyl-L-alanyl-D-gamma-glutamyl-meso-2,6-diaminopimelate → ADP + H+ + Phosphate + UDP-N-acetylmuramoyl-L-alanyl-D-glutamyl-meso-2,6-diaminopimeloyl-D-alanyl-D-alanine | cytosol | 6.3.2.10 | - | -
PAPPT3: Phospho-N-acetylmuramoyl-pentapeptide-transferase (meso-2,6-diaminopimelate) | Undecaprenyl phosphate + UDP-N-acetylmuramoyl-L-alanyl-D-glutamyl-meso-2,6-diaminopimeloyl-D-alanyl-D-alanine → Undecaprenyl-diphospho-N-acetylmuramoyl-L-alanyl-D-glutamyl-meso-2,6-diaminopimeloyl-D-alanyl-D-alanine + UMP | cytosol | 2.7.8.13 | WP_073952647.1 | -
UAGPT3: UDP-N-acetylglucosamine-N-acetylmuramyl-(pentapeptide)pyrophosphoryl-undecaprenol N-acetylglucosamine transferase | UDP-N-acetyl-D-glucosamine + Undecaprenyl-diphospho-N-acetylmuramoyl-L-alanyl-D-glutamyl-meso-2,6-diaminopimeloyl-D-alanyl-D-alanine → H+ + Undecaprenyl-diphospho-N-acetylmuramoyl-(N-acetylglucosamine)-L-ala-D-glu-meso-2,6-diaminopimeloyl-D-ala-D-ala + UDP | cytosol | 2.4.1.227 | WP_073952541.1 | -
UAAGMDt: PBP substrate translocator | Undecaprenyl-diphospho-N-acetylmuramoyl-(N-acetylglucosamine)-L-ala-D-glu-meso-2,6-diaminopimeloyl-D-ala-D-ala [cytosol] ⇌ Undecaprenyl-diphospho-N-acetylmuramoyl-(N-acetylglucosamine)-L-ala-D-glu-meso-2,6-diaminopimeloyl-D-ala-D-ala [extracellular space] | several | - | WP_073948558.1 | -
MPTG2ex: Murein polymerizing transglycosylase 2 (three linked units) | Two linked disacharide pentapeptide murein units (uncrosslinked, middle of chain) + Undecaprenyl-diphospho-N-acetylmuramoyl-(N-acetylglucosamine)-L-ala-D-glu-meso-2,6-diaminopimeloyl-D-ala-D-ala → H+ + Three linked disacharide pentapeptide murein units (uncrosslinked, middle of chain) + Undecaprenyl diphosphate | extracellular space | - | WP_073946242.1 | -
MCTP2Aex: Murein crosslinking transpeptidase 1A:(A2pm->D-ala) (periplasm) | Three linked disacharide pentapeptide murein units (uncrosslinked, middle of chain) → 2 D-Alanine + Three disacharide linked murein units (pentapeptide crosslinked tetrapeptide (A2pm->D-ala) tetrapeptide corsslinked tetrapeptide (A2pm->D-ala)) (middle of chain) | extracellular space | - | WP_073946242.1 | -
MDDCP2ex: Murein D,D-carboxypeptidase (murein5px4px4p) (periplasm) | H2O + Three disacharide linked murein units (pentapeptide crosslinked tetrapeptide (A2pm->D-ala) tetrapeptide corsslinked tetrapeptide (A2pm->D-ala)) (middle of chain) → D-Alanine + Three disacharide linked murein units (tetrapeptide crosslinked tetrapeptide (A2pm->D-ala) & tetrapeptide corsslinked tetrapeptide (A2pm->D-ala)) (middle of chain) | extracellular space | 3.4.16.4 | WP_073950715.1 | -
MPTGex: Murein polymerizing transglycosylase | 2 Undecaprenyl-diphospho-N-acetylmuramoyl-(N-acetylglucosamine)-L-ala-D-glu-meso-2,6-diaminopimeloyl-D-ala-D-ala → 2 H+ + Two linked disacharide pentapeptide murein units (uncrosslinked, middle of chain) + 2 Undecaprenyl diphosphate | extracellular space | - | WP_073946242.1 | -
MCTP1Aex: Murein crosslinking transpeptidase 1A:(A2pm->D-ala) (periplasm) | Two linked disacharide pentapeptide murein units (uncrosslinked, middle of chain) → D-Alanine + Two disacharide linked murein units, pentapeptide crosslinked tetrapeptide (A2pm->D-ala) (middle of chain) | extracellular space | - | WP_073946242.1 | -
MDDCP1ex: Murein D,D-carboxypeptidase (murein5px4p) (periplasm) | H2O + Two disacharide linked murein units, pentapeptide crosslinked tetrapeptide (A2pm->D-ala) (middle of chain) → D-Alanine + Two disacharide linked murein units, tetrapeptide corsslinked tetrapeptide (A2pm->D-ala) (middle of chain) | extracellular space | 3.4.16.4 | WP_073950715.1 | -
MCTP1Bex: Murein crosslinking transpeptidase 1B:(A2pm->A2pm) (periplasm) | Two linked disacharide pentapeptide murein units (uncrosslinked, middle of chain) → D-Alanyl-D-alanine + Two disacharide linked murein units, pentapeptide corsslinked tripeptide (A2pm->A2pm) (middle of chain) | extracellular space | - | WP_073946242.1 | -
MDDCP3ex: Murein D,D-carboxypeptidase (murein5p5p) (periplasm) | H2O + Two linked disacharide pentapeptide murein units (uncrosslinked, middle of chain) → D-Alanine + Two linked disacharide pentapeptide and tetrapeptide murein units (uncrosslinked, middle of chain) | extracellular space | 3.4.16.4 | WP_073950715.1 | -
MDDCP4ex: Murein D,D-carboxypeptidase (murein5p4p) (periplasm) | H2O + Two linked disacharide pentapeptide and tetrapeptide murein units (uncrosslinked, middle of chain) → D-Alanine + Two linked disacharide tetrapeptide murein units (uncrosslinked, middle of chain) | extracellular space | 3.4.16.4 | WP_073950715.1 | -
FACOAL100t2pp: Fatty-acid-CoA ligase (decanoate transport via vectoral Co-A coupling) | ATP [cytosol] + Coenzyme A [cytosol] + Decanoate (n-C10:0) [periplasm] + H+ [periplasm] → AMP [cytosol] + Decanoyl-CoA (n-C10:0CoA) [cytosol] + H+ [cytosol] + Diphosphate [cytosol] | several | - | WP_073949198.1 or WP_073949315.1 or WP_073951284.1 or WP_073951289.1 or WP_073951749.1 or WP_073951978.1 | -
FACOAE100: Fatty-acid-CoA thioesterase (decanoate) | Decanoyl-CoA (n-C10:0CoA) + H2O → Coenzyme A + Decanoate (n-C10:0) + H+ | cytosol | 3.1.2.2 | WP_073947368.1 | -
FACOAL120t2pp: Fatty-acid-CoA ligase (dodecanoate transport via vectoral Co-A coupling) | ATP [cytosol] + Coenzyme A [cytosol] + Dodecanoate (n-C12:0) [periplasm] + H+ [periplasm] → AMP [cytosol] + Dodecanoyl-CoA (n-C12:0CoA) [cytosol] + H+ [cytosol] + Diphosphate [cytosol] | several | - | WP_073949198.1 or WP_073949315.1 or WP_073951284.1 or WP_073951289.1 or WP_073951749.1 or WP_073951978.1 | -
FACOAE120: Fatty-acid-CoA thioesterase (dodecanoate) | Dodecanoyl-CoA (n-C12:0CoA) + H2O → Coenzyme A + Dodecanoate (n-C12:0) + H+ | cytosol | 3.1.2.2 | WP_073947368.1 | -
FACOAL140t2pp: Fatty-acid-CoA ligase (tetradecanoate transport via vectoral Co-A coupling) | ATP [cytosol] + Coenzyme A [cytosol] + H+ [periplasm] + Tetradecanoate (n-C14:0) [periplasm] → AMP [cytosol] + H+ [cytosol] + Diphosphate [cytosol] + Tetradecanoyl-CoA (n-C14:0CoA) [cytosol] | several | - | WP_073949198.1 or WP_073949315.1 or WP_073951284.1 or WP_073951289.1 or WP_073951749.1 or WP_073951978.1 | -
FACOAE140: Fatty-acid-CoA thioesterase (tetradecanoate) | H2O + Tetradecanoyl-CoA (n-C14:0CoA) → Coenzyme A + H+ + Tetradecanoate (n-C14:0) | cytosol | 3.1.2.2 | WP_073947368.1 or WP_073949609.1 | -
FACOAL141t2pp: Fatty-acid-CoA ligase (tetradecenoate transport via vectoral Co-A coupling) | ATP [cytosol] + Coenzyme A [cytosol] + H+ [periplasm] + Tetradecenoate (n-C14:1) [periplasm] → AMP [cytosol] + H+ [cytosol] + Diphosphate [cytosol] + Tetradecenoyl-CoA (n-C14:1CoA) [cytosol] | several | - | WP_073949198.1 or WP_073949315.1 or WP_073951284.1 or WP_073951289.1 or WP_073951749.1 | -
FACOAE141: Fatty-acid-CoA thioesterase (tetradecenoate) | H2O + Tetradecenoyl-CoA (n-C14:1CoA) → Coenzyme A + H+ + Tetradecenoate (n-C14:1) | cytosol | - | WP_073947368.1 | -
FACOAL160t2pp: Fatty-acid-CoA ligase (hexadecanoate transport via vectoral Co-A coupling) | ATP [cytosol] + Coenzyme A [cytosol] + H+ [periplasm] + Hexadecanoate (n-C16:0) [periplasm] → AMP [cytosol] + H+ [cytosol] + Palmitoyl-CoA (n-C16:0CoA) [cytosol] + Diphosphate [cytosol] | several | - | WP_073949198.1 or WP_073949315.1 or WP_073951284.1 or WP_073951289.1 or WP_073951749.1 or WP_073951978.1 | -
FACOAE160: Fatty-acid-CoA thioesterase (hexadecanoate) | H2O + Palmitoyl-CoA (n-C16:0CoA) → Coenzyme A + H+ + Hexadecanoate (n-C16:0) | cytosol | 3.1.2.22 | WP_073947368.1 or WP_073949609.1 | -
FACOAL161t2pp: Fatty-acid-CoA ligase (hexadecenoate transport via vectoral Co-A coupling) | ATP [cytosol] + Coenzyme A [cytosol] + H+ [periplasm] + Hexadecenoate (n-C16:1) [periplasm] → AMP [cytosol] + H+ [cytosol] + Hexadecenoyl-CoA (n-C16:1CoA) [cytosol] + Diphosphate [cytosol] | several | - | WP_073949198.1 or WP_073949315.1 or WP_073951284.1 or WP_073951289.1 or WP_073951749.1 | -
FACOAE161: Fatty-acid-CoA thioesterase (hexadecenoate) | H2O + Hexadecenoyl-CoA (n-C16:1CoA) → Coenzyme A + H+ + Hexadecenoate (n-C16:1) | cytosol | - | WP_073947368.1 or WP_073949609.1 | -
FACOAL180t2pp: Fatty-acid-CoA ligase (octadecanoate transport via vectoral Co-A coupling) | ATP [cytosol] + Coenzyme A [cytosol] + H+ [periplasm] + Octadecanoate (n-C18:0) [periplasm] → AMP [cytosol] + H+ [cytosol] + Diphosphate [cytosol] + Stearoyl-CoA (n-C18:0CoA) [cytosol] | several | - | WP_073949198.1 or WP_073949315.1 or WP_073951284.1 or WP_073951289.1 or WP_073951749.1 | -
FACOAE180: Fatty-acid-CoA thioesterase (octadecanoate) | H2O + Stearoyl-CoA (n-C18:0CoA) → Coenzyme A + H+ + Octadecanoate (n-C18:0) | cytosol | 3.1.2.2 | WP_073947368.1 | -
FACOAL181t2pp: Fatty-acid-CoA ligase (octadecenoate transport via vectoral Co-A coupling) | ATP [cytosol] + Coenzyme A [cytosol] + H+ [periplasm] + Octadecenoate (n-C18:1) [periplasm] → AMP [cytosol] + H+ [cytosol] + Octadecenoyl-CoA (n-C18:1CoA) [cytosol] + Diphosphate [cytosol] | several | - | WP_073949198.1 or WP_073949315.1 or WP_073951284.1 or WP_073951289.1 or WP_073951749.1 | -
FACOAE181: Fatty-acid-CoA thioesterase (octadecenoate) | H2O + Octadecenoyl-CoA (n-C18:1CoA) → Coenzyme A + H+ + Octadecenoate (n-C18:1) | cytosol | - | WP_073947368.1 | -
FACOAL60t2pp: Fatty-acid-CoA ligase (hexanoate transport via vectoral Co-A coupling) | ATP [cytosol] + Coenzyme A [cytosol] + H+ [periplasm] + Hexanoate (n-C6:0) [periplasm] → AMP [cytosol] + H+ [cytosol] + Hexanoyl-CoA (n-C6:0CoA) [cytosol] + Diphosphate [cytosol] | several | - | WP_073949198.1 or WP_073949315.1 or WP_073951284.1 or WP_073951289.1 or WP_073951749.1 or WP_073951978.1 | -
FACOAE60: Fatty-acid-CoA thioesterase (hexanoate) | H2O + Hexanoyl-CoA (n-C6:0CoA) → Coenzyme A + H+ + Hexanoate (n-C6:0) | cytosol | - | WP_073947368.1 | -
FACOAL80t2pp: Fatty-acid-CoA ligase (octanoate transport via vectoral Co-A coupling) | ATP [cytosol] + Coenzyme A [cytosol] + H+ [periplasm] + Octanoate (n-C8:0) [periplasm] → AMP [cytosol] + H+ [cytosol] + Octanoyl-CoA (n-C8:0CoA) [cytosol] + Diphosphate [cytosol] | several | - | WP_073949198.1 or WP_073949315.1 or WP_073951284.1 or WP_073951289.1 or WP_073951749.1 or WP_073951978.1 | -
FACOAE80: Fatty-acid-CoA thioesterase (octanoate) | H2O + Octanoyl-CoA (n-C8:0CoA) → Coenzyme A + H+ + Octanoate (n-C8:0) | cytosol | - | WP_073947368.1 | -
G1PACT: Glucosamine-1-phosphate N-acetyltransferase | Acetyl-CoA + D-Glucosamine 1-phosphate → N-Acetyl-D-glucosamine 1-phosphate + Coenzyme A + H+ | cytosol | 2.3.1.157 | WP_073949491.1 or WP_073950126.1 | -
UAGDP: UDP-N-acetylglucosamine diphosphorylase | N-Acetyl-D-glucosamine 1-phosphate + H+ + UTP → Diphosphate + UDP-N-acetyl-D-glucosamine | cytosol | 2.7.7.23 | WP_073949491.1 or WP_073950126.1 | -
UAGCVT: UDP-N-acetylglucosamine 1-carboxyvinyltransferase | Phosphoenolpyruvate + UDP-N-acetyl-D-glucosamine → Phosphate + UDP-N-acetyl-3-O-(1-carboxyvinyl)-D-glucosamine | cytosol | 2.5.1.7 | WP_073946458.1 or WP_073947166.1 | -
UAPGR: UDP-N-acetylenolpyruvoylglucosamine reductase | H+ + Nicotinamide adenine dinucleotide phosphate - reduced + UDP-N-acetyl-3-O-(1-carboxyvinyl)-D-glucosamine → Nicotinamide adenine dinucleotide phosphate + UDP-N-acetylmuramate | cytosol | 1.3.1.98 | WP_073951524.1 | -
UAMAS: UDP-N-acetylmuramoyl-L-alanine synthetase | L-Alanine + ATP + UDP-N-acetylmuramate → ADP + H+ + Phosphate + UDP-N-acetylmuramoyl-L-alanine | cytosol | 6.3.2.8 | WP_073951397.1 | -
UAMAGS: UDP-N-acetylmuramoyl-L-alanyl-D-glutamate synthetase | ATP + D-Glutamate + UDP-N-acetylmuramoyl-L-alanine → ADP + H+ + Phosphate + UDP-N-acetylmuramoyl-L-alanyl-D-glutamate | cytosol | 6.3.2.9 | WP_073952543.1 | -
UAAGDS: UDP-N-acetylmuramoyl-L-alanyl-D-glutamyl-meso-2,6-diaminopimelate synthetase | Meso-2,6-Diaminoheptanedioate + ATP + UDP-N-acetylmuramoyl-L-alanyl-D-glutamate → ADP + H+ + Phosphate + UDP-N-acetylmuramoyl-L-alanyl-D-gamma-glutamyl-meso-2,6-diaminopimelate | cytosol | 6.3.2.13 | WP_073945928.1 or WP_073952544.1 | -
G1PCTYT: Alpha-D-glucose cytidylyltransferase | CTP + D-Glucose 1-phosphate + H+ ⇌ Diphosphate + CDP-glucose | cytosol | 2.7.7.33 | - | -
CDPGLC46DH: CDP glucose 4 6 dehydratase | CDP-glucose → H2O + CDP-4-dehydro-6-deoxy-D-glucose | cytosol | 4.2.1.45 | - | -
CDP4D6DGLCRx: CDP 4 dehydro 6 deoxyglucose reductase | H+ + Nicotinamide adenine dinucleotide - reduced + CDP-4-dehydro-6-deoxy-D-glucose → H2O + Nicotinamide adenine dinucleotide + CDP-4-dehydro-3-6-dideoxy-D-glucose | cytosol | - | - | -
CDPABEQS: CDP abequose synthase | H+ + Nicotinamide adenine dinucleotide - reduced + CDP-4-dehydro-3-6-dideoxy-D-glucose → Nicotinamide adenine dinucleotide + CDP-abequose | cytosol | - | - | -
UDCPAT: Abequosyl transferase | CDP-abequose + Undecaprenyl diphosphate galactose-rhamnose-mannose → CDP + H+ + Undecaprenyl diphosphate galactose-rhamnose-mannose-abequose | cytosol | - | - | -
OACT: O-antigen Acetyl-Transferase | Acetyl-CoA + Undecaprenyl diphosphate galactose-rhamnose-mannose-abequose → Coenzyme A + Undecaprenyl diphosphate galactose-rhamnose-mannose-abequose-acetyl | cytosol | - | - | -
G1PTT: Glucose-1-phosphate thymidylyltransferase | DTTP + D-Glucose 1-phosphate + H+ → DTDPglucose + Diphosphate | cytosol | 2.7.7.24 | WP_073950126.1 | -
TDPGDH: DTDPglucose 4,6-dehydratase | DTDPglucose → DTDP-4-dehydro-6-deoxy-D-glucose + H2O | cytosol | 4.2.1.46 | WP_073947146.1 or WP_073952383.1 | -
TDPDRE: DTDP-4-dehydrorhamnose 3,5-epimerase | DTDP-4-dehydro-6-deoxy-D-glucose → DTDP-4-dehydro-6-deoxy-L-mannose | cytosol | 5.1.3.13 | - | -
TDPDRR: DTDP-4-dehydrorhamnose reductase | DTDP-4-dehydro-6-deoxy-L-mannose + H+ + Nicotinamide adenine dinucleotide phosphate - reduced → DTDP-L-rhamnose + Nicotinamide adenine dinucleotide phosphate | cytosol | 1.1.1.133 | WP_079189173.1 | -
UDCPRT: Rhamnosyl transferase | DTDP-L-rhamnose + Undecaprenyl diphosphate galactose → DTDP + H+ + Undecaprenyl diphosphate galactose-rhamnose | cytosol | - | - | -
UDCPMT: Mannosyl transferase | GDP-D-mannose + Undecaprenyl diphosphate galactose-rhamnose → GDP + H+ + Undecaprenyl diphosphate galactose-rhamnose-mannose | cytosol | - | - | -
GALUi: UTP-glucose-1-phosphate uridylyltransferase (irreversible) | D-Glucose 1-phosphate + H+ + UTP → Diphosphate + UDPglucose | cytosol | 2.7.7.9 | WP_073949385.1 or WP_073950126.1 | -
UDPGD: UDPglucose 6-dehydrogenase | H2O + 2 Nicotinamide adenine dinucleotide + UDPglucose → 3 H+ + 2 Nicotinamide adenine dinucleotide - reduced + UDP-D-glucuronate | cytosol | 1.1.1.22 | WP_073948361.1 or WP_073949605.1 | -
GF6PTA: Glutamine-fructose-6-phosphate transaminase | D-Fructose 6-phosphate + L-Glutamine → D-Glucosamine 6-phosphate + L-Glutamate | cytosol | 2.6.1.16 | WP_073948313.1 or WP_073952245.1 or WP_073952883.1 | -
PGAMT: Phosphoglucosamine mutase | D-Glucosamine 1-phosphate ⇌ D-Glucosamine 6-phosphate | cytosol | 5.4.2.10 | WP_073947793.1 | -
GLUR: Glutamate racemase | D-Glutamate ⇌ L-Glutamate | cytosol | 5.1.1.3 | WP_073952259.1 | -
MAN1PT2: Mannose-1-phosphate guanylyltransferase (GDP) | GDP + H+ + D-Mannose 1-phosphate → GDP-D-mannose + Phosphate | cytosol | 2.7.7.22 | WP_073949617.1 | -
GDPMNH: GDP-mannose mannosyl hydrolase | GDP-D-mannose + H2O → GDP + H+ + D-Mannose | cytosol | - | - | -
MDDCP5ex: Murein D,D-carboxypeptidase (murein5p3p) (periplasm) | H2O + Two linked disacharide pentapeptide and tripeptide murein units (uncrosslinked, middle of chain) → D-Alanine + Two linked disacharide tetrapeptide and tripeptide murein units (uncrosslinked, middle of chain) | extracellular space | 3.4.16.4 | WP_073950715.1 | -
MI1PP: Myo-inositol 1-phosphatase | H2O + 1D-myo-Inositol 1-phosphate → Myo-Inositol + Phosphate | cytosol | 3.1.3.25 | WP_073946582.1 or WP_073948689.1 | -
UDCPDP: Undecaprenyl-diphosphatase | H2O + Undecaprenyl diphosphate → H+ + Phosphate + Undecaprenyl phosphate | cytosol | - | WP_073948520.1 or WP_073950772.1 or WP_073952694.1 | -
UDCPGT: Undecaprenol-phosphate galactosephosphotransferase | 2 H+ + Undecaprenyl phosphate + UDPgalactose → UMP + Undecaprenyl diphosphate galactose | cytosol | - | - | -

Genes: WP_073948589.1, WP_073948596.1, WP_073948909.1, WP_073948915.1, WP_073951474.1, WP_073948241.1, WP_073951758.1, WP_073951949.1, WP_073951646.1, WP_073951749.1, WP_073950202.1, WP_073952540.1, WP_073946675.1, WP_073947368.1, WP_073949609.1, WP_073949198.1, WP_073949315.1, WP_073951284.1, WP_073951289.1, WP_073951978.1, WP_073949491.1, WP_073950126.1, WP_073949385.1, WP_073948313.1, WP_073952245.1, WP_073952883.1, WP_073952259.1, WP_073949617.1, WP_073946242.1, WP_073950715.1, WP_073946582.1, WP_073948689.1, WP_073952647.1, WP_073947793.1, WP_079189173.1, WP_073947146.1, WP_073952383.1, WP_073945928.1, WP_073952544.1, WP_073948558.1, WP_073946458.1, WP_073947166.1, WP_073952541.1, WP_073952543.1, WP_073951397.1, WP_073951524.1, WP_073948520.1, WP_073950772.1, WP_073952694.1, WP_073948361.1, WP_073949605.1